MapMan bin: External stimuli response > light > UV-A/blue light > cryptochrome-mediated photoperception > cryptochrome photoreceptor (CRY)
Species: Solanum lycopersicum
Database: MapMan bin assignment (PLAZA 5.0)
Identifier: 26.1.2.1.1
Parent bin: External stimuli response > light > UV-A/blue light > cryptochrome-mediated photoperception

Genes assigned to this bin (4):
Cry3, Cry1b, CRY2, CRY1a
